Organism: Deinobacterium chartae. Proteins placed by automatic annotation (unreviewed entries).

Sub-pathway: (R)-pantoate from 3-methyl-2-oxobutanoate
Step 1 of 2: 3-methyl-2-oxobutanoate hydroxymethyltransferase (EC 2.1.2.11). Genes: panB (HNR42_003060, A0A841I1P3)
  (6R)-5,10-methylene-5,6,7,8-tetrahydrofolate + 3-methyl-2-oxobutanoate + H2O = 2-dehydropantoate + (6S)-5,6,7,8-tetrahydrofolate [RHEA:11824]
Step 2 of 2: 2-dehydropantoate 2-reductase (EC 1.1.1.169). Genes: HNR42_001451 (A0A841I177), HNR42_001773 (A0A841I1Z3)
  (R)-pantoate + NADP(+) = 2-dehydropantoate + NADPH + H(+) [RHEA:16233]

Sub-pathway: beta-alanine from L-aspartate
Step 1 of 1: aspartate 1-decarboxylase (EC 4.1.1.11). Genes: panD (HNR42_000008, A0A841HUK2)
  L-aspartate + H(+) = beta-alanine + CO2 [RHEA:19497]

Sub-pathway: (R)-pantothenate from (R)-pantoate and beta-alanine
Step 1 of 1: pantoate--beta-alanine ligase (AMP-forming) (EC 6.3.2.1). Genes: panC (HNR42_000444, A0A841HXV0)
  (R)-pantoate + beta-alanine + ATP = (R)-pantothenate + AMP + diphosphate + H(+) [RHEA:10912]

Pathway: (R)-pantothenate biosynthesis (cofactor biosynthesis) in Deinobacterium chartae.
